# RNA biosynthesis > RNA polymerase II-dependent transcription > transcription co-activation > SAGA complex

Organism: Cenchrus purpureus
Source: MapMan bin assignment (PLAZA 5.0)

RNA biosynthesis > RNA polymerase II-dependent transcription > transcription co-activation > SAGA complex > HAT histone acetyltransferase module (10):
- GWHGAORA002543
- GWHGAORA002638
- GWHGAORA004798
- GWHGAORA018001
- GWHGAORA019650
- GWHGAORA037449
- GWHGAORA037591
- GWHGAORA039582
- GWHGAORA050906
- GWHGAORA052467

RNA biosynthesis > RNA polymerase II-dependent transcription > transcription co-activation > SAGA complex > DUB histone deubiquitinating module (9):
GWHGAORA002635, GWHGAORA021057, GWHGAORA030417, GWHGAORA030442, GWHGAORA037589, GWHGAORA045967, GWHGAORA045989, GWHGAORA063361, GWHGAORA063370

RNA biosynthesis > RNA polymerase II-dependent transcription > transcription co-activation > SAGA complex > SPT recruitment module (20):
- GWHGAORA006087
- GWHGAORA014318
- GWHGAORA014330
- GWHGAORA014334
- GWHGAORA014342
- GWHGAORA017874
- GWHGAORA019727
- GWHGAORA020985
- GWHGAORA029324
- GWHGAORA029742
- GWHGAORA034917
- GWHGAORA034982
- GWHGAORA042248
- GWHGAORA049766
- GWHGAORA049782
- GWHGAORA050829
- GWHGAORA052553
- GWHGAORA052558
- GWHGAORA057158
- GWHGAORA063445

RNA biosynthesis > RNA polymerase II-dependent transcription > transcription co-activation > SAGA complex > component CHR5 (2):
GWHGAORA005827, GWHGAORA049844

Identifier: 15.3.4.3
Parent bin: RNA biosynthesis > RNA polymerase II-dependent transcription > transcription co-activation
Child terms with annotated genes: RNA biosynthesis > RNA polymerase II-dependent transcription > transcription co-activation > SAGA complex > HAT histone acetyltransferase module (10); RNA biosynthesis > RNA polymerase II-dependent transcription > transcription co-activation > SAGA complex > DUB histone deubiquitinating module (9); RNA biosynthesis > RNA polymerase II-dependent transcription > transcription co-activation > SAGA complex > SPT recruitment module (20); RNA biosynthesis > RNA polymerase II-dependent transcription > transcription co-activation > SAGA complex > component CHR5 (2)
